Organism: Prosthecobacter debontii. Proteins placed by automatic annotation (unreviewed entries).

Member: 6-carboxytetrahydropterin synthase (EC 4.1.2.50). Genes: SAMN02745166_04046 (A0A1T4YRJ5)
  7,8-dihydroneopterin 3'-triphosphate + H2O = 6-carboxy-5,6,7,8-tetrahydropterin + triphosphate + acetaldehyde + 2 H(+) [RHEA:27966]
Member: 7-carboxy-7-deazaguanine synthase (EC 4.3.99.3). Genes: queE (SAMN02745166_00362, A0A1T4WKX8)
  6-carboxy-5,6,7,8-tetrahydropterin + H(+) = 7-carboxy-7-carbaguanine + NH4(+) [RHEA:27974]
Member: 7-cyano-7-deazaguanine synthase (EC 6.3.4.20). Genes: queC (SAMN02745166_02360, A0A1T4Y4A8)
  7-carboxy-7-carbaguanine + NH4(+) + 2 ATP = 7-cyano-7-carbaguanine + 2 AMP + 2 diphosphate + 2 H(+) [RHEA:27982]

Pathway: 7-cyano-7-deazaguanine biosynthesis (purine metabolism) in Prosthecobacter debontii.
